Pathway: Peptidoglycan biosynthesis - Sporomusa rhizae
KEGG pathway srha00550
Organism: Sporomusa rhizae (Prokaryotes > Bacteria > other Bacillota > Sporomusa)
Projected from a reference pathway through KEGG orthologs, so not all of it need apply to this organism.
Only part of this genome's gene assignments is listed here.
Class: Metabolism > Glycan biosynthesis and metabolism

Peptidoglycan is a macromolecule made of long aminosugar strands cross-linked by short peptides. It forms the cell wall in bacteria surrounding the cytoplasmic membrane. The glycan strands are typically comprised of repeating N-acetylglucosamine (GlcNAc) and N-acetylmuramic acid (MurNAc) disaccharides. Each MurNAc is linked to a peptide of three to five amino acid residues. Disaccharide subunits are first assembled on the cytoplasmic side of the bacterial membrane on a polyisoprenoid anchor (lipid I and II). Polymerization of disaccharide subunits by transglycosylases and cross-linking of glycan strands by transpeptidases occur on the other side of the membrane. Bacterial cell wall biosynthesis inhibitors form a major class of antibiotics.

Reactions
- D-Alanine <=> D-Alanyl-D-alanine. ATP + 2 D-Alanine <=> ADP + Orthophosphate + D-Alanyl-D-alanine (R01150, EC 6.3.2.4). Catalysed by D-alanine-D-alanine ligase: ddlA (SRRS_52950).
